Cytoskeleton in muscle cells - Brevibacillus sp. 7WMA2
KEGG pathway brw04820
Organism: Brevibacillus sp. 7WMA2 (Prokaryotes > Bacteria > Bacilli > Brevibacillus)
Derived from the reference map by orthology, which does not show that the pathway is active here.
Class: Cellular Processes > Cell motility

[Genes]
* GOP56_02920: NTTRR-F1 domain [K19721]
* eno (GOP56_14060): phosphopyruvate hydratase [K01689; EC 4.2.1.11]
